Organism: Lactuca sativa
Source: MapMan bin assignment (PLAZA 5.0)

Biosynthesis (9):
Lsat_1_v5_gn_3_75120, Lsat_1_v5_gn_3_75140, Lsat_1_v5_gn_3_77800, Lsat_1_v5_gn_3_96420, Lsat_1_v5_gn_5_133500, Lsat_1_v5_gn_5_155401, Lsat_1_v5_gn_7_92481, Lsat_1_v5_gn_8_12301, Lsat_1_v5_gn_9_61301

Perception and signal transduction (37):
Lsat_1_v5_gn_1_18200, Lsat_1_v5_gn_1_109401, Lsat_1_v5_gn_3_7321, Lsat_1_v5_gn_3_137040, Lsat_1_v5_gn_5_29981, Lsat_1_v5_gn_7_11700, Lsat_1_v5_gn_1_88201, Lsat_1_v5_gn_7_25281, Lsat_1_v5_gn_7_102101, Lsat_1_v5_gn_7_103460, Lsat_1_v5_gn_4_49401, Lsat_1_v5_gn_7_115941, Lsat_1_v5_gn_7_79861, Lsat_1_v5_gn_9_99720, Lsat_1_v5_gn_9_117641, Lsat_1_v5_gn_9_117520, Lsat_1_v5_gn_8_138520, Lsat_1_v5_gn_8_55700, Lsat_1_v5_gn_8_121961, Lsat_1_v5_gn_9_42940, Lsat_1_v5_gn_9_25220, Lsat_1_v5_gn_4_36301, Lsat_1_v5_gn_4_41201, Lsat_1_v5_gn_3_115781, Lsat_1_v5_gn_5_126841,
Lsat_1_v5_gn_5_189700, Lsat_1_v5_gn_6_87280, Lsat_1_v5_gn_2_79760, Lsat_1_v5_gn_4_125561, Lsat_1_v5_gn_8_72341, Lsat_1_v5_gn_4_138061, Lsat_1_v5_gn_9_117621, Lsat_1_v5_gn_9_5100, Lsat_1_v5_gn_6_114061, Lsat_1_v5_gn_2_67280, Lsat_1_v5_gn_4_122280, Lsat_1_v5_gn_2_6000

Conjugation and degradation (3):
Lsat_1_v5_gn_6_54961, Lsat_1_v5_gn_1_97101, Lsat_1_v5_gn_8_57861

MapMan bin: Phytohormone action > brassinosteroid
Identifier: 11.3
Parent bin: Phytohormone action
Child terms with annotated genes: Phytohormone action > brassinosteroid > biosynthesis (9); Phytohormone action > brassinosteroid > perception and signal transduction (37); Phytohormone action > brassinosteroid > conjugation and degradation (3)
